Folate metabolism in Lactobacillus algidus CMTALT10
Subsystem of AGORA2 Lactobacillus algidus CMTALT10, a genome-scale metabolic model of Lactobacillus algidus CMTALT10, version 2.01. It holds 10 reactions and 6 genes.
Reactions are grouped by the subsystem they have in other AGORA2 strains.

- ATP + Dihydropteroate + L-glutamate -> ADP + 7,8-Dihydrofolate + H+ + phosphate in the cytoplasm. dihydrofolate synthase (EC 6.3.2.12), encoded by LALCM10_RS02505 and LALCM10_RS02505.
- 7,8-Dihydrofolate + NADP+ <-> Folate + NADPH in the cytoplasm. dihydrofolate reductase (EC 1.5.1.3), encoded by LALCM10_RS01490 or LALCM10_RS05850.
- 7,8-Dihydrofolate + H+ + NADPH <-> NADP+ + 5,6,7,8-Tetrahydrofolate in the cytoplasm. Dihydrofolate Reductase (EC 1.5.1.3), encoded by LALCM10_RS05850 or LALCM10_RS01490.
- ATP + L-glutamate + 5,6,7,8-Tetrahydrofolate -> ADP + H+ + phosphate + Tetrahydrofolyl-[Glu](2) in the cytoplasm. TetrahydrofolateL-glutamate gamma-ligase (ADP-forming) (EC 6.3.2.17), encoded by LALCM10_RS02505 and LALCM10_RS02505.
- ATP + Formate + 5,6,7,8-Tetrahydrofolate -> 10-Formyltetrahydrofolate + ADP + phosphate in the cytoplasm. Formate-Tetrahydrofolate Ligase (EC 6.3.2.17), encoded by LALCM10_RS01315.
- 10-Formyltetrahydrofolate + ATP + 4 L-glutamate -> 10-formyltetrahydrofolate-[Glu](5) + ADP + 3 H2O + H+ + phosphate in the cytoplasm. Folylpolyglutamate Synthetase (10Fthf) (EC 6.3.2.17), encoded by LALCM10_RS02505 and LALCM10_RS02505.
- H2O + 5,10-Methenyltetrahydrofolate <-> 10-Formyltetrahydrofolate + H+ in the cytoplasm. Methenyltetrahydrofolate Cyclohydrolase (EC 3.5.4.9), encoded by LALCM10_RS01315 or (LALCM10_RS00805 and LALCM10_RS00805).
- 5-formyltetrahydrofolate(2-) + ATP -> ADP + 5,10-Methenyltetrahydrofolate + phosphate in the cytoplasm. 5-Formethyltetrahydrofolate Cyclo-Ligase (EC 6.3.3.2), encoded by LALCM10_RS02595.
- 5,10-Methylenetetrahydrofolate + NADP+ <-> 5,10-Methenyltetrahydrofolate + NADPH in the cytoplasm. Methylenetetrahydrofolate Dehydrogenase (NADP) (EC 1.5.1.5), encoded by LALCM10_RS00805 and LALCM10_RS00805.
- 5-Methyltetrahydrofolate + NADP+ <-> 2 H+ + 5,10-Methylenetetrahydrofolate + NADPH in the cytoplasm. methylenetetrahydrofolate reductase NADPH2 (EC 1.5.1.20), no gene assigned.